Fatty acid beta-oxidation in Rudaeicoccus suwonensis

Class: Lipid metabolism. Proteins placed by automatic annotation (unreviewed entries).

Member: 3-hydroxyacyl-CoA dehydrogenase (EC 1.1.1.35). Genes: BKA23_0446 (A0A561E7R9), BKA23_1773 (A0A561EBF6)
  a (3S)-3-hydroxyacyl-CoA + NAD(+) = a 3-oxoacyl-CoA + NADH + H(+) [RHEA:22432]
